# Vesicle trafficking > exocytic trafficking > Exocyst complex > component EXO84

Organism: Durio zibethinus
Source: MapMan bin assignment (PLAZA 5.0)

Genes assigned to this bin (6):
Duzib235G0277, Duzib192G0149, Duzib268G0923, Duzib211G0090, Duzib192G0897, Duzib235G0528

Identifier: 22.5.1.8
Parent bin: Vesicle trafficking > exocytic trafficking > Exocyst complex
